Organism: Bifidobacterium scaligerum. Proteins placed by automatic annotation (unreviewed entries).

Sub-pathway: formate from pyruvate
Step 1 of 1: formate C-acetyltransferase (EC 2.3.1.54). Genes: CUU80_03275 (A0A2M9HQQ6)
  formate + acetyl-CoA = pyruvate + CoA [RHEA:11844]

Pathway: pyruvate fermentation (fermentation) in Bifidobacterium scaligerum.
